A KEGG organism pathway
Organism: Lysobacter antibioticus ATCC 29479 (Prokaryotes > Bacteria > other Gammaproteobacteria > Lysobacter)
Derived from the reference map by orthology, which does not show that the pathway is active here.

[Genes]
  mutS (GLA29479_1477): DNA mismatch repair protein MutS [K03555]
  mutL (GLA29479_1433): DNA mismatch repair MutL family protein [K03572]
  uvrD (GLA29479_4054): DNA helicase II [K03657; EC 5.6.2.4]
  GLA29479_5076: hypothetical protein [K03657; EC 5.6.2.4]
  GLA29479_5115: hypothetical protein [K03657; EC 5.6.2.4]
  GLA29479_1100: exonuclease family protein [K01141; EC 3.1.11.1]
  xseA (GLA29479_4648): exodeoxyribonuclease VII, large subunit [K03601; EC 3.1.11.6]
  xseB (GLA29479_4535): exodeoxyribonuclease VII, small subunit [K03602; EC 3.1.11.6]
  recJ (GLA29479_1776): single-stranded-DNA-specific exonuclease RecJ [K07462; EC 3.1.-.-]
  ssb (GLA29479_616): single-stranded DNA-binding protein [K03111]
  dnaE (GLA29479_4530): DNA polymerase III alpha subunit [K02337; EC 2.7.7.7]
  dnaN (GLA29479_1372): DNA polymerase III, beta subunit [K02338; EC 2.7.7.7]
  dnaX (GLA29479_4857): DNA polymerase III, subunits gamma and tau [K02343; EC 2.7.7.7]
  dnaX (GLA29479_4918): DNA polymerase III, subunits gamma and tau [K02343; EC 2.7.7.7]
  holA (GLA29479_3158): DNA polymerase III, delta subunit [K02340; EC 2.7.7.7]
  holB (GLA29479_4893): DNA polymerase III, delta' subunit [K02341; EC 2.7.7.7]
  dnaQ (GLA29479_4884): DNA polymerase III, epsilon subunit [K02342; EC 2.7.7.7]
  GLA29479_4324: DNA polymerase III chi subunit, HolC family protein [K02339; EC 2.7.7.7]
  GLA29479_1182: NAD-dependent DNA ligase OB-fold domain protein [K01972; EC 6.5.1.2]

The pathway described above: Mismatch repair - Lysobacter antibioticus ATCC 29479
KEGG pathway laq03430
Class: Genetic Information Processing > Replication and repair
